Target: MGAT4C
Organism: Homo sapiens
Evidence: text mining, prediction, high-throughput screens or automatic expansion of pathway diagrams; not curated as such by hand
Identifier: Q9UBM8
Protein name: Alpha-1,3-mannosyl-glycoprotein 4-beta-N-acetylglucosaminyltransferase C

Text-mined or predicted regulation:
- Transcription factors without a cited paper, each regulates transcription of MGAT4C: AHR, ARNT, DUX4, EOMES, FOXA2, HIF1A, MAFF, MAFK, NCOA3, NME2, ONECUT1, OTX2, PAX8, SOX11, XBP1 [ReMap, DoRothEA confidence D]; CTCF, E2F1, EGR1, FOXP1, GATA2, STAT1 [PAZAR, DoRothEA confidence D]; FOXA1 [PAZAR, ReMap, DoRothEA confidence B]; TWIST1 [JASPAR, ReMap, DoRothEA confidence C]